Lipoprotein biosynthesis (signal peptide cleavage) in Roseovarius litorisediminis

Class: Protein modification. Proteins placed by automatic annotation (unreviewed entries).

Other members. Genes: lspA (PEL8287_00806, A0A1Y5RKG3)
